AMP biosynthesis via salvage pathway in Desulfuromusa kysingii

Class: Purine metabolism. Proteins placed by automatic annotation (unreviewed entries).

Sub-pathway: AMP from ADP
Step 1 of 1: adenylate kinase (EC 2.7.4.3). Genes: adk (SAMN05660420_00601, A0A1H3WET3)
  AMP + ATP = 2 ADP [RHEA:12973]

Sub-pathway: AMP from adenine
Step 1 of 1: adenine phosphoribosyltransferase (EC 2.4.2.7). Genes: apt (SAMN05660420_02832, A0A1H4D5V7)
  AMP + diphosphate = 5-phospho-alpha-D-ribose 1-diphosphate + adenine [RHEA:16609]
